Chorismate biosynthesis in Desulfitobacterium hafniense DCB-2

Class: Metabolic intermediate biosynthesis. Proteins placed by automatic annotation (unreviewed entries).

Sub-pathway: chorismate from D-erythrose 4-phosphate and phosphoenolpyruvate
Step 1 of 7: 3-deoxy-7-phosphoheptulonate synthase (EC 2.5.1.54). Genes: Dhaf_2517 (B8FUD1)
  D-erythrose 4-phosphate + phosphoenolpyruvate + H2O = 7-phospho-2-dehydro-3-deoxy-D-arabino-heptonate + phosphate [RHEA:14717]
Step 2 of 7: 3-dehydroquinate synthase (EC 4.2.3.4). Genes: aroB (Dhaf_3533, B8FQ90)
  7-phospho-2-dehydro-3-deoxy-D-arabino-heptonate = 3-dehydroquinate + phosphate [RHEA:21968]
Step 4 of 7: shikimate dehydrogenase (NADP(+)) (EC 1.1.1.25). Genes: aroE (Dhaf_3537, B8FQ94)
  shikimate + NADP(+) = 3-dehydroshikimate + NADPH + H(+) [RHEA:17737]
Step 5 of 7: shikimate kinase (EC 2.7.1.71). Genes: aroK (Dhaf_3534, B8FQ91)
  shikimate + ATP = 3-phosphoshikimate + ADP + H(+) [RHEA:13121]
